5-phospho-alpha-D-ribose 1-diphosphate biosynthesis in Motiliproteus coralliicola

Class: Metabolic intermediate biosynthesis. Proteins placed by automatic annotation (unreviewed entries).

Sub-pathway: 5-phospho-alpha-D-ribose 1-diphosphate from D-ribose 5-phosphate (route I)
Step 1 of 1: ribose-phosphate diphosphokinase (EC 2.7.6.1). Genes: prs (DV711_18695, A0A369W899)
  D-ribose 5-phosphate + ATP = 5-phospho-alpha-D-ribose 1-diphosphate + AMP + H(+) [RHEA:15609]
